AGORA2 Staphylococcus saprophyticus subsp saprophyticus KACC 16562: Fatty acid synthesis
Organism: Staphylococcus saprophyticus subsp saprophyticus KACC 16562
113 reactions and 18 genes.

- 2-methylpropionyl-ACP,isobutyryl-ACP + H+ + Malonyl-[acyl-carrier protein] -> 4-methyl-3-oxo-pentanoyl-ACP + acyl carrier protein + CO2 in the cytosol. 2-methylpropionyl-ACPmalonyl-[acyl-carrier-protein] C-acyltransferase (decarboxylating) (EC 2.3.1.41), encoded by SSME_RS09700 and SSME_RS09695.
- 4-methyl-3-oxo-pentanoyl-ACP + H+ + NADPH <-> 4-methyl-3-hydroxy-pentanoyl-ACP + NADP+ in the cytosol. 4-methyl-3-oxo-pentanoyl-ACPNADP+ oxidoreductase (EC 1.1.1.100), encoded by SSME_RS08215 or SSME_RS02530 or SSME_RS08625 or SSME_RS08175.
- 3-methylbutanoyl-ACP,isovaleryl-ACP + H+ + Malonyl-[acyl-carrier protein] -> 5-methyl-3-oxo-hexanoyl-ACP + acyl carrier protein + CO2 in the cytosol. 3-methylbutanoyl-ACPmalonyl-[acyl-carrier-protein] C-acyltransferase (decarboxylating) (EC 2.3.1.41), encoded by SSME_RS09700 and SSME_RS09695.
- 5-methyl-3-oxo-hexanoyl-ACP + H+ + NADPH <-> 5-methyl-3-hydroxy-hexanoyl-ACP + NADP+ in the cytosol. 5-methyl-3-oxo-hexanoyl-ACPNADP+ oxidoreductase (EC 1.1.1.100), encoded by SSME_RS08215 or SSME_RS08625 or SSME_RS08175 or SSME_RS02530.
- 5-methyl-3-hydroxy-hexanoyl-ACP -> 5-methyl-trans-hex-2-enoyl-ACP + H2O in the cytosol. 5-methyl-3-hydroxy-hexanoyl-ACP hydro-lyase (EC 4.2.1.59), no gene assigned.
- 5-methyl-trans-hex-2-enoyl-ACP + H+ + NADH -> 5-methyl-hexanoyl-ACP + NAD+ in the cytosol. 5-methyl-trans-hex-2-enoyl-ACPNAD+ oxidoreductase (A-specific) (EC 1.3.1.9), encoded by SSME_RS09580.
- 5-methyl-hexanoyl-ACP + H+ + Malonyl-[acyl-carrier protein] -> 7-methyl-3-oxo-octanoyl-ACP + acyl carrier protein + CO2 in the cytosol. 5-methyl-hexanoyl-ACPmalonyl-[acyl-carrier-protein] C-acyltransferase (decarboxylating) (EC 2.3.1.41), encoded by SSME_RS09700 and SSME_RS09695.
- 7-methyl-3-oxo-octanoyl-ACP + H+ + NADPH <-> 7-methyl-3-hydroxy-octanoyl-ACP + NADP+ in the cytosol. 7-methyl-3-oxo-octanoyl-ACPNADP+ oxidoreductase (EC 1.1.1.100), encoded by SSME_RS02530 or SSME_RS08175 or SSME_RS08625 or SSME_RS08215.
- 7-methyl-3-hydroxy-octanoyl-ACP -> 7-methyl-trans-oct-2-enoyl-ACP + H2O in the cytosol. 7-methyl-3-hydroxy-octanoyl-ACP hydro-lyase (EC 4.2.1.59), no gene assigned.
- 7-methyl-trans-oct-2-enoyl-ACP + H+ + NADH -> 7-methyl-octanoyl-ACP + NAD+ in the cytosol. 7-methyl-trans-oct-2-enoyl-ACPNAD+ oxidoreductase (A-specific) (EC 1.3.1.9), encoded by SSME_RS09580.
- 7-methyl-octanoyl-ACP + H+ + Malonyl-[acyl-carrier protein] -> 9-methyl-3-oxo-decanoyl-ACP + acyl carrier protein + CO2 in the cytosol. 7-methyl-octanoyl-ACPmalonyl-[acyl-carrier-protein] C-acyltransferase (decarboxylating) (EC 2.3.1.41), encoded by SSME_RS09700 and SSME_RS09695.
- 9-methyl-3-oxo-decanoyl-ACP + H+ + NADPH <-> 9-methyl-3-hydroxy-decanoyl-ACP + NADP+ in the cytosol. 9-methyl-3-oxo-decanoyl-ACPNADP+ oxidoreductase (EC 1.1.1.100), encoded by SSME_RS02530 or SSME_RS08625 or SSME_RS08175 or SSME_RS08215.
- 9-methyl-3-hydroxy-decanoyl-ACP -> 9-methyl-trans-dec-2-enoyl-ACP + H2O in the cytosol. 9-methyl-3-hydroxy-decanoyl-ACP hydro-lyase (EC 4.2.1.59), no gene assigned.
- 9-methyl-trans-dec-2-enoyl-ACP + H+ + NADH -> 9-methyl-decanoyl-ACP + NAD+ in the cytosol. 9-methyl-trans-dec-2-enoyl-ACPNAD+ oxidoreductase (A-specific) (EC 1.3.1.9), encoded by SSME_RS09580.
- 9-methyl-decanoyl-ACP + H+ + Malonyl-[acyl-carrier protein] -> 11-methyl-3-oxo-dodecanoyl-ACP + acyl carrier protein + CO2 in the cytosol. 9-methyl-decanoyl-ACPmalonyl-[acyl-carrier-protein] C-acyltransferase (decarboxylating) (EC 2.3.1.41), encoded by SSME_RS09695 and SSME_RS09700.
- 11-methyl-3-oxo-dodecanoyl-ACP + H+ + NADPH <-> 11-methyl-3-hydroxy-dodecanoyl-ACP + NADP+ in the cytosol. 11-methyl-3-oxo-dodecanoyl-ACPNADP+ oxidoreductase (EC 1.1.1.100), encoded by SSME_RS08625 or SSME_RS08175 or SSME_RS02530 or SSME_RS08215.
- 11-methyl-3-hydroxy-dodecanoyl-ACP -> 11-methyl-trans-dodec-2-enoyl-ACP + H2O in the cytosol. 11-methyl-3-hydroxy-dodecanoyl-ACP hydro-lyase (EC 4.2.1.59), no gene assigned.
- 11-methyl-trans-dodec-2-enoyl-ACP + H+ + NADH -> 11-methyl-dodecanoyl-ACP + NAD+ in the cytosol. 11-methyl-trans-dodec-2-enoyl-ACPNAD+ oxidoreductase (A-specific) (EC 1.3.1.9), encoded by SSME_RS09580.
- 11-methyl-dodecanoyl-ACP + H+ + Malonyl-[acyl-carrier protein] -> 13-methyl-3-oxo-tetra-decanoyl-ACP + acyl carrier protein + CO2 in the cytosol. 11-methyl-dodecanoyl-ACPmalonyl-[acyl-carrier-protein] C-acyltransferase (decarboxylating) (EC 2.3.1.41), encoded by SSME_RS09695 and SSME_RS09700.
- 13-methyl-3-oxo-tetra-decanoyl-ACP + H+ + NADPH <-> 13-methyl-3-hydroxy-tetra-decanoyl-ACP + NADP+ in the cytosol. 13-methyl-3-oxo-tetra-decanoyl-ACPNADP+ oxidoreductase (EC 1.1.1.100), encoded by SSME_RS08215 or SSME_RS08175 or SSME_RS08625 or SSME_RS02530.
- 13-methyl-3-hydroxy-tetra-decanoyl-ACP -> 13-methyl-trans-tetra-dec-2-enoyl-ACP + H2O in the cytosol. 13-methyl-3-hydroxy-tetra-decanoyl-ACP hydro-lyase (EC 4.2.1.59), no gene assigned.
- 13-methyl-trans-tetra-dec-2-enoyl-ACP + H+ + NADH -> 13-methyl-tetra-decanoyl-ACP + NAD+ in the cytosol. 13-methyl-trans-tetra-dec-2-enoyl-ACPNAD+ oxidoreductase (A-specific) (EC 1.3.1.9), encoded by SSME_RS09580.
- 13-methyl-tetra-decanoyl-ACP + H+ + Malonyl-[acyl-carrier protein] -> 15-methyl-3-oxo-hexa-decanoyl-ACP + acyl carrier protein + CO2 in the cytosol. 13-methyl-tetra-decanoyl-ACPmalonyl-[acyl-carrier-protein] C-acyltransferase (decarboxylating) (EC 2.3.1.41), encoded by SSME_RS09700 and SSME_RS09695.
- 15-methyl-3-oxo-hexa-decanoyl-ACP + H+ + NADPH <-> 15-methyl-3-hydroxy-hexa-decanoyl-ACP + NADP+ in the cytosol. 15-methyl-3-oxo-hexa-decanoyl-ACPNADP+ oxidoreductase (EC 1.1.1.100), encoded by SSME_RS08175 or SSME_RS08625 or SSME_RS02530 or SSME_RS08215.
- 15-methyl-3-hydroxy-hexa-decanoyl-ACP -> 15-methyl-trans-hexa-dec-2-enoyl-ACP + H2O in the cytosol. 15-methyl-3-hydroxy-hexa-decanoyl-ACP hydro-lyase (EC 4.2.1.59), no gene assigned.
- 15-methyl-trans-hexa-dec-2-enoyl-ACP + H+ + NADH -> 15-methyl-hexa-decanoyl-ACP + NAD+ in the cytosol. 15-methyl-trans-hexa-dec-2-enoyl-ACPNAD+ oxidoreductase (A-specific) (EC 1.3.1.9), encoded by SSME_RS09580.
- 2-methylbutanoyl-ACP,2-methylbutyryl-ACP + H+ + Malonyl-[acyl-carrier protein] -> 4-methyl-3-oxo-hexanoyl-ACP + acyl carrier protein + CO2 in the cytosol. 4-methyl-3-oxo-hexanoyl-ACPmalonyl-[acyl-carrier-protein] C-acyltransferase (decarboxylating) (EC 2.3.1.41), encoded by SSME_RS09695 and SSME_RS09700.
- 4-methyl-3-oxo-hexanoyl-ACP + H+ + NADPH <-> 4-methyl-3-hydroxy-hexanoyl-ACP + NADP+ in the cytosol. 4-methyl-3-oxo-hexanoyl-ACPNADP+ oxidoreductase (EC 1.1.1.100), encoded by SSME_RS08215 or SSME_RS08625 or SSME_RS08175 or SSME_RS02530.
- 4-methyl-3-hydroxy-hexanoyl-ACP -> 4-methyl-trans-hex-2-enoyl-ACP + H2O in the cytosol. 4-methyl-3-hydroxy-hexanoyl-ACP hydro-lyase (EC 4.2.1.59), no gene assigned.
- 4-methyl-trans-hex-2-enoyl-ACP + H+ + NADH -> 4-methyl-hexanoyl-ACP + NAD+ in the cytosol. 4-methyl-trans-hex-2-enoyl-ACPNAD+ oxidoreductase (A-specific) (EC 1.3.1.9), encoded by SSME_RS09580.
- 4-methyl-hexanoyl-ACP + H+ + Malonyl-[acyl-carrier protein] -> 6-methyl-3-oxo-octanoyl-ACP + acyl carrier protein + CO2 in the cytosol. 4-methyl-hexanoyl-ACPmalonyl-[acyl-carrier-protein] C-acyltransferase (decarboxylating) (EC 2.3.1.41), encoded by SSME_RS09700 and SSME_RS09695.
- 6-methyl-3-oxo-octanoyl-ACP + H+ + NADPH <-> 6-methyl-3-hydroxy-octanoyl-ACP + NADP+ in the cytosol. 6-methyl-3-oxo-octanoyl-ACPNADP+ oxidoreductase (EC 1.1.1.100), encoded by SSME_RS08215 or SSME_RS08625 or SSME_RS08175 or SSME_RS02530.
- 6-methyl-3-hydroxy-octanoyl-ACP -> 6-methyl-trans-oct-2-enoyl-ACP + H2O in the cytosol. 6-methyl-3-hydroxy-octanoyl-ACP hydro-lyase (EC 4.2.1.59), no gene assigned.
- 6-methyl-trans-oct-2-enoyl-ACP + H+ + NADH -> 6-methyl-octanoyl-ACP + NAD+ in the cytosol. 6-methyl-trans-oct-2-enoyl-ACPNAD+ oxidoreductase (A-specific) (EC 1.3.1.9), encoded by SSME_RS09580.
- 6-methyl-octanoyl-ACP + H+ + Malonyl-[acyl-carrier protein] -> 8-methyl-3-oxo-decanoyl-ACP + acyl carrier protein + CO2 in the cytosol. 6-methyl-octanoyl-ACPmalonyl-[acyl-carrier-protein] C-acyltransferase (decarboxylating) (EC 2.3.1.41), encoded by SSME_RS09700 and SSME_RS09695.
- 8-methyl-3-oxo-decanoyl-ACP + H+ + NADPH <-> 8-methyl-3-hydroxy-decanoyl-ACP + NADP+ in the cytosol. 8-methyl-3-oxo-decanoyl-ACPNADP+ oxidoreductase (EC 1.1.1.100), encoded by SSME_RS08625 or SSME_RS08175 or SSME_RS02530 or SSME_RS08215.
- 8-methyl-3-hydroxy-decanoyl-ACP -> 8-methyl-trans-dec-2-enoyl-ACP + H2O in the cytosol. 8-methyl-3-hydroxy-decanoyl-ACP hydro-lyase (EC 4.2.1.59), no gene assigned.
- 8-methyl-trans-dec-2-enoyl-ACP + H+ + NADH -> 8-methyl-decanoyl-ACP + NAD+ in the cytosol. 8-methyl-trans-dec-2-enoyl-ACPNAD+ oxidoreductase (A-specific) (EC 1.3.1.9), encoded by SSME_RS09580.
- 8-methyl-decanoyl-ACP + H+ + Malonyl-[acyl-carrier protein] -> 10-methyl-3-oxo-dodecanoyl-ACP + acyl carrier protein + CO2 in the cytosol. 8-methyl-decanoyl-ACPmalonyl-[acyl-carrier-protein] C-acyltransferase (decarboxylating) (EC 2.3.1.41), encoded by SSME_RS09700 and SSME_RS09695.
- 10-methyl-3-oxo-dodecanoyl-ACP + H+ + NADPH <-> 10-methyl-3-hydroxy-dodecanoyl-ACP + NADP+ in the cytosol. 10-methyl-3-oxo-dodecanoyl-ACPNADP+ oxidoreductase (EC 1.1.1.100), encoded by SSME_RS08215 or SSME_RS02530 or SSME_RS08175 or SSME_RS08625.
- 10-methyl-3-hydroxy-dodecanoyl-ACP -> 10-methyl-trans-dodec-2-enoyl-ACP + H2O in the cytosol. 10-methyl-3-hydroxy-dodecanoyl-ACP hydro-lyase (EC 4.2.1.59), no gene assigned.
- 10-methyl-trans-dodec-2-enoyl-ACP + H+ + NADH -> 10-methyl-dodecanoyl-ACP + NAD+ in the cytosol. 10-methyl-trans-dodec-2-enoyl-ACPNAD+ oxidoreductase (A-specific) (EC 1.3.1.9), encoded by SSME_RS09580.
- 10-methyl-dodecanoyl-ACP + H+ + Malonyl-[acyl-carrier protein] -> 12-methyl-3-oxo-tetra-decanoyl-ACP + acyl carrier protein + CO2 in the cytosol. 10-methyl-dodecanoyl-ACPmalonyl-[acyl-carrier-protein] C-acyltransferase (decarboxylating) (EC 2.3.1.41), encoded by SSME_RS09700 and SSME_RS09695.
- 12-methyl-3-oxo-tetra-decanoyl-ACP + H+ + NADPH <-> 12-methyl-3-hydroxy-tetra-decanoyl-ACP + NADP+ in the cytosol. 12-methyl-3-oxo-tetra-decanoyl-ACPNADP+ oxidoreductase (EC 1.1.1.100), encoded by SSME_RS02530 or SSME_RS08625 or SSME_RS08175 or SSME_RS08215.
- 12-methyl-3-hydroxy-tetra-decanoyl-ACP -> 12-methyl-trans-tetra-dec-2-enoyl-ACP + H2O in the cytosol. 12-methyl-3-hydroxy-tetra-decanoyl-ACP hydro-lyase (EC 4.2.1.59), no gene assigned.
- 12-methyl-trans-tetra-dec-2-enoyl-ACP + H+ + NADH -> 12-methyl-tetra-decanoyl-ACP + NAD+ in the cytosol. 12-methyl-trans-tetra-dec-2-enoyl-ACPNAD+ oxidoreductase (A-specific) (EC 1.3.1.9), encoded by SSME_RS09580.
- 12-methyl-tetra-decanoyl-ACP + H+ + Malonyl-[acyl-carrier protein] -> 14-methyl-3-oxo-hexa-decanoyl-ACP + acyl carrier protein + CO2 in the cytosol. 12-methyl-tetra-decanoyl-ACPmalonyl-[acyl-carrier-protein] C-acyltransferase (decarboxylating) (EC 2.3.1.41), encoded by SSME_RS09700 and SSME_RS09695.
- 14-methyl-3-oxo-hexa-decanoyl-ACP + H+ + NADPH <-> 14-methyl-3-hydroxy-hexa-decanoyl-ACP + NADP+ in the cytosol. 14-methyl-3-oxo-hexa-decanoyl-ACPNADP+ oxidoreductase (EC 1.1.1.100), encoded by SSME_RS08625 or SSME_RS08175 or SSME_RS02530 or SSME_RS08215.
- 14-methyl-3-hydroxy-hexa-decanoyl-ACP -> 14-methyl-trans-hexa-dec-2-enoyl-ACP + H2O in the cytosol. 14-methyl-3-hydroxy-hexa-decanoyl-ACP hydro-lyase (EC 4.2.1.59), no gene assigned.
- 14-methyl-trans-hexa-dec-2-enoyl-ACP + H+ + NADH -> 14-methyl-hexa-decanoyl-ACP + NAD+ in the cytosol. 14-methyl-trans-hexa-dec-2-enoyl-ACPNAD+ oxidoreductase (A-specific) (EC 1.3.1.9), encoded by SSME_RS09580.
- H+ + NADH + trans-Dec-2-enoyl-[acyl-carrier protein] -> Decanoyl-ACP (n-C10:0ACP) + NAD+ in the cytosol. enoyl-[acyl-carrier-protein] reductase (NADH) (n-C10:0) (EC 1.3.1.9), encoded by SSME_RS09580.
- Decanoyl-ACP (n-C10:0ACP) + H+ + Malonyl-[acyl-carrier protein] -> 3-Oxododecanoyl-[acyl-carrier protein] + acyl carrier protein + CO2 in the cytosol. 3-oxoacyl-[acyl-carrier-protein] synthase (n-C12:0) (EC 2.3.1.41), encoded by SSME_RS09700 and SSME_RS09695.
- 3-Oxododecanoyl-[acyl-carrier protein] + H+ + NADPH <-> (R)-3-Hydroxydodecanoyl-[acyl-carrier protein] + NADP+ in the cytosol. 3-oxoacyl-[acyl-carrier-protein] reductase (n-C12:0) (EC 1.1.1.100), encoded by SSME_RS08215 or SSME_RS08175 or SSME_RS08625 or SSME_RS02530.
- 10-methyl-trans-undec-2-enoyl-ACP + H+ + NADH -> 10-methyl-undecanoyl-ACP + NAD+ in the cytosol. 10-methyl-trans-undec-2-enoyl-ACPNAD+ oxidoreductase (A-specific) (EC 1.3.1.9), encoded by SSME_RS09580.
- 10-methyl-undecanoyl-ACP + H+ + Malonyl-[acyl-carrier protein] -> 12-methyl-3-oxo-tridecanoyl-ACP + acyl carrier protein + CO2 in the cytosol. 10-methyl-undecanoyl-ACPmalonyl-[acyl-carrier-protein] C-acyltransferase (decarboxylating) (EC 2.3.1.41), encoded by SSME_RS09695 and SSME_RS09700.
- 12-methyl-3-oxo-tridecanoyl-ACP + H+ + NADPH <-> 12-methyl-3-hydroxy-tridecanoyl-ACP + NADP+ in the cytosol. 12-methyl-3-oxo-tridecanoyl-ACPNADP+ oxidoreductase (EC 1.1.1.100), encoded by SSME_RS08215 or SSME_RS02530 or SSME_RS08175 or SSME_RS08625.
- H+ + NADH + trans-Dodec-2-enoyl-[acyl-carrier protein] -> Dodecanoyl-ACP (n-C12:0ACP) + NAD+ in the cytosol. enoyl-[acyl-carrier-protein] reductase (NADH) (n-C12:0) (EC 1.3.1.9), encoded by SSME_RS09580.
- Dodecanoyl-ACP (n-C12:0ACP) + H+ + Malonyl-[acyl-carrier protein] -> 3-Oxotetradecanoyl-[acyl-carrier protein] + acyl carrier protein + CO2 in the cytosol. 3-oxoacyl-[acyl-carrier-protein] synthase (n-C14:0) (EC 2.3.1.41), encoded by SSME_RS09700 and SSME_RS09695.
- 3-Oxotetradecanoyl-[acyl-carrier protein] + H+ + NADPH <-> (R)-3-Hydroxytetradecanoyl-[acyl-carrier protein] + NADP+ in the cytosol. 3-oxoacyl-[acyl-carrier-protein] reductase (n-C14:0) (EC 1.1.1.100), encoded by SSME_RS08215 or SSME_RS08625 or SSME_RS08175 or SSME_RS02530.
- 12-methyl-trans-tridec-2-enoyl-ACP + H+ + NADH -> 12-methyl-tridecanoyl-ACP + NAD+ in the cytosol. 12-methyl-trans-tridec-2-enoyl-ACPNAD+ oxidoreductase (A-specific) (EC 1.3.1.9), encoded by SSME_RS09580.
- 12-methyl-tridecanoyl-ACP + H+ + Malonyl-[acyl-carrier protein] -> 14-methyl-3-oxo-pentadecanoyl-ACP + acyl carrier protein + CO2 in the cytosol. 12-methyl-tridecanoyl-ACPmalonyl-[acyl-carrier-protein] C-acyltransferase (decarboxylating) (EC 2.3.1.41), encoded by SSME_RS09700 and SSME_RS09695.
- 14-methyl-3-oxo-pentadecanoyl-ACP + H+ + NADPH <-> 14-methyl-3-hydroxy-pentadecanoyl-ACP + NADP+ in the cytosol. 14-methyl-3-oxo-pentadecanoyl-ACPNADP+ oxidoreductase (EC 1.1.1.100), encoded by SSME_RS02530 or SSME_RS08625 or SSME_RS08175 or SSME_RS08215.
- H+ + NADH + trans-Tetradec-2-enoyl-[acyl-carrier protein] -> Myristoyl-ACP (n-C14:0ACP) + NAD+ in the cytosol. enoyl-[acyl-carrier-protein] reductase (NADH) (n-C14:0) (EC 1.3.1.9), encoded by SSME_RS09580.
- H+ + Malonyl-[acyl-carrier protein] + Myristoyl-ACP (n-C14:0ACP) -> 3-Oxohexadecanoyl-[acyl-carrier protein] + acyl carrier protein + CO2 in the cytosol. 3-oxoacyl-[acyl-carrier-protein] synthase (n-C16:0) (EC 2.3.1.41), encoded by SSME_RS09700 and SSME_RS09695.
- 3-Oxohexadecanoyl-[acyl-carrier protein] + H+ + NADPH <-> R-3-hydroxypalmitoyl-[acyl-carrier protein] + NADP+ in the cytosol. 3-oxoacyl-[acyl-carrier-protein] reductase (n-C16:0) (EC 1.1.1.100), encoded by SSME_RS08215 or SSME_RS02530 or SSME_RS08175 or SSME_RS08625.
- 14-methyl-trans-pentadec-2-enoyl-ACP + H+ + NADH -> 14-methyl-pentadecanoyl-ACP + NAD+ in the cytosol. 14-methyl-trans-pentadec-2-enoyl-ACPNAD+ oxidoreductase (A-specific) (EC 1.3.1.9), encoded by SSME_RS09580.
- H+ + NADH + trans-Hexadec-2-enoyl-[acyl-carrier protein] -> NAD+ + Palmitoyl-ACP (n-C16:0ACP) in the cytosol. enoyl-[acyl-carrier-protein] reductase (NADH) (n-C16:0) (EC 1.3.1.9), encoded by SSME_RS09580.
- H+ + Malonyl-[acyl-carrier protein] + Palmitoyl-ACP (n-C16:0ACP) -> 3-Oxooctadecanoyl-[acyl-carrier protein] + acyl carrier protein + CO2 in the cytosol. 3-oxoacyl-[acyl-carrier-protein] synthase (n-C18:0) (EC 2.3.1.41), encoded by SSME_RS09700 and SSME_RS09695.
- 3-Oxooctadecanoyl-[acyl-carrier protein] + H+ + NADPH <-> (R)-3-Hydroxyoctadecanoyl-[acyl-carrier protein] + NADP+ in the cytosol. 3-oxoacyl-[acyl-carrier-protein] reductase (n-C18:0) (EC 1.1.1.100), encoded by SSME_RS08175 or SSME_RS08625 or SSME_RS02530 or SSME_RS08215.
- H+ + NADH + trans-octadec-2-enoyl-[acyl-carrier protein] -> NAD+ + Octadecanoyl-ACP (n-C18:0ACP) in the cytosol. enoyl-[acyl-carrier-protein] reductase (NADH) (n-C18:0) (EC 1.3.1.9), encoded by SSME_RS09580.
- But-2-enoyl-[acyl-carrier protein] + H+ + NADH -> Butyryl-ACP (n-C4:0ACP) + NAD+ in the cytosol. enoyl-[acyl-carrier-protein] reductase (NADH) (n-C4:0) (EC 1.3.1.9), encoded by SSME_RS09580.
- Butyryl-ACP (n-C4:0ACP) + H+ + Malonyl-[acyl-carrier protein] -> 3-Oxohexanoyl-[acyl-carrier protein] + acyl carrier protein + CO2 in the cytosol. 3-oxoacyl-[acyl-carrier-protein] synthase (n-C6:0) (EC 2.3.1.41), encoded by SSME_RS09700 and SSME_RS09695.
- 3-Oxohexanoyl-[acyl-carrier protein] + H+ + NADPH <-> (R)-3-Hydroxyhexanoyl-[acyl-carrier protein] + NADP+ in the cytosol. 3-oxoacyl-[acyl-carrier-protein] reductase (n-C6:0) (EC 1.1.1.100), encoded by SSME_RS02530 or SSME_RS08625 or SSME_RS08175 or SSME_RS08215.
- 4-methyl-trans-pent-2-enoyl-ACP + H+ + NADH -> 4-methyl-pentanoyl-ACP + NAD+ in the cytosol. 4-methyl-trans-pent-2-enoyl-ACPNAD+ oxidoreductase (A-specific) (EC 1.3.1.9), encoded by SSME_RS09580.
- 4-methyl-pentanoyl-ACP + H+ + Malonyl-[acyl-carrier protein] -> 6-methyl-3-oxo-heptanoyl-ACP + acyl carrier protein + CO2 in the cytosol. 4-methyl-pentanoyl-ACPmalonyl-[acyl-carrier-protein] C-acyltransferase (decarboxylating) (EC 2.3.1.41), encoded by SSME_RS09695 and SSME_RS09700.
- 6-methyl-3-oxo-heptanoyl-ACP + H+ + NADPH <-> 6-methyl-3-hydroxy-heptanoyl-ACP + NADP+ in the cytosol. 6-methyl-3-oxo-heptanoyl-ACPNADP+ oxidoreductase (EC 1.1.1.100), encoded by SSME_RS02530 or SSME_RS08625 or SSME_RS08175 or SSME_RS08215.
- H+ + NADH + trans-Hex-2-enoyl-[acyl-carrier protein] -> Hexanoyl-ACP (n-C6:0ACP) + NAD+ in the cytosol. enoyl-[acyl-carrier-protein] reductase (NADH) (n-C6:0) (EC 1.3.1.9), encoded by SSME_RS09580.
- H+ + Hexanoyl-ACP (n-C6:0ACP) + Malonyl-[acyl-carrier protein] -> 3-Oxooctanoyl-[acyl-carrier protein] + acyl carrier protein + CO2 in the cytosol. 3-oxoacyl-[acyl-carrier-protein] synthase (n-C8:0) (EC 2.3.1.41), encoded by SSME_RS09700 and SSME_RS09695.
- 3-Oxooctanoyl-[acyl-carrier protein] + H+ + NADPH <-> (R)-3-Hydroxyoctanoyl-[acyl-carrier protein] + NADP+ in the cytosol. 3-oxoacyl-[acyl-carrier-protein] reductase (n-C8:0) (EC 1.1.1.100), encoded by SSME_RS02530 or SSME_RS08175 or SSME_RS08625 or SSME_RS08215.
- 6-methyl-trans-hept-2-enoyl-ACP + H+ + NADH -> 6-methyl-heptanoyl-ACP + NAD+ in the cytosol. 6-methyl-trans-hept-2-enoyl-ACPNAD+ oxidoreductase (A-specific) (EC 1.3.1.9), encoded by SSME_RS09580.
- 6-methyl-heptanoyl-ACP + H+ + Malonyl-[acyl-carrier protein] -> 8-methyl-3-oxo-nonanoyl-ACP + acyl carrier protein + CO2 in the cytosol. 6-methyl-heptanoyl-ACPmalonyl-[acyl-carrier-protein] C-acyltransferase (decarboxylating) (EC 2.3.1.41), encoded by SSME_RS09695 and SSME_RS09700.
- 8-methyl-3-oxo-nonanoyl-ACP + H+ + NADPH <-> 8-methyl-3-hydroxy-nonanoyl-ACP + NADP+ in the cytosol. 8-methyl-3-oxo-nonanoyl-ACPNADP+ oxidoreductase (EC 1.1.1.100), encoded by SSME_RS02530 or SSME_RS08175 or SSME_RS08625 or SSME_RS08215.
- H+ + NADH + trans-Oct-2-enoyl-[acyl-carrier protein] -> NAD+ + Octanoyl-ACP (n-C8:0ACP) in the cytosol. enoyl-[acyl-carrier-protein] reductase (NADH) (n-C8:0) (EC 1.3.1.9), encoded by SSME_RS09580.
- H+ + Malonyl-[acyl-carrier protein] + Octanoyl-ACP (n-C8:0ACP) -> 3-Oxodecanoyl-[acyl-carrier protein] + acyl carrier protein + CO2 in the cytosol. 3-oxoacyl-[acyl-carrier-protein] synthase (n-C10:0) (EC 2.3.1.41), encoded by SSME_RS09700 and SSME_RS09695.
- 3-Oxodecanoyl-[acyl-carrier protein] + H+ + NADPH <-> (R)-3-Hydroxydecanoyl-[acyl-carrier protein] + NADP+ in the cytosol. 3-oxoacyl-[acyl-carrier-protein] reductase (n-C10:0) (EC 1.1.1.100), encoded by SSME_RS08175 or SSME_RS08625 or SSME_RS02530 or SSME_RS08215.
- 8-methyl-trans-non-2-enoyl-ACP + H+ + NADH -> 8-methyl-nonanoyl-ACP + NAD+ in the cytosol. 8-methyl-trans-non-2-enoyl-ACPNAD+ oxidoreductase (A-specific) (EC 1.3.1.9), encoded by SSME_RS09580.
- 8-methyl-nonanoyl-ACP + H+ + Malonyl-[acyl-carrier protein] -> 10-methyl-3-oxo-undecanoyl-ACP + acyl carrier protein + CO2 in the cytosol. 8-methyl-nonanoyl-ACPmalonyl-[acyl-carrier-protein] C-acyltransferase (decarboxylating) (EC 2.3.1.41), encoded by SSME_RS09695 and SSME_RS09700.
- 10-methyl-3-oxo-undecanoyl-ACP + H+ + NADPH <-> 10-methyl-3-hydroxy-undecanoyl-ACP + NADP+ in the cytosol. 10-methyl-3-oxo-undecanoyl-ACPNADP+ oxidoreductase (EC 1.1.1.100), encoded by SSME_RS08215 or SSME_RS02530 or SSME_RS08175 or SSME_RS08625.
- (R)-3-hydroxybutanoyl-CoA(4-) <-> crotonoyl-CoA(4-) + H2O in the cytosol. 3-hydroxyacyl-CoA ((R)-3-hydroxybutanoyl-CoA) (EC 4.2.1.55), encoded by SSME_RS02220.
- 2-methylcrotonoyl-CoA(4-) + H2O <-> (2S,3S)-3-hydroxy-2-methylbutanoyl-CoA(4-) in the cytosol. 2-Methylprop-2-enoyl-CoA (2-Methylbut-2-enoyl-CoA) (EC 4.2.1.17), encoded by SSME_RS12720.
- (2S,3S)-3-hydroxy-2-methylbutanoyl-CoA(4-) + NAD+ <-> 2-methylacetoacetyl-CoA(4-) + H+ + NADH in the cytosol. 3-hydroxyacyl-CoA dehydrogenase (2-Methylacetoacetyl-CoA) (EC 1.1.1.35), encoded by (SSME_RS12720 and (SSME_RS02710 or WP_002484358.1 or SSME_RS12720 or WP_002482506.1 or SSME_RS02215 or SSME_RS01240)) or (SSME_RS01240 or SSME_RS02710 or WP_002484358.1 or SSME_RS02215 or WP_002482506.1 or SSME_RS12720).
- ATP + CoA + tetradecanoate (n-C14:0) -> AMP + Diphosphate + Tetradecanoyl-CoA (n-C14:0CoA) in the cytosol. Fatty-Acid- Coenzyme A Ligase (Tetradecanoate) (EC 6.2.1.3), encoded by WP_002484360.1 or SSME_RS11265 or SSME_RS12730.
- ATP + CoA + Hexadecanoate (n-C16:0) -> AMP + Palmitoyl-CoA (n-C16:0CoA) + Diphosphate in the cytosol. C160 Fatty Acid Activation (EC 6.2.1.3), encoded by SSME_RS12730 or WP_002484360.1 or SSME_RS11265.
- ATP + CoA + Hexadecenoate (n-C16:1) <-> AMP + Hexadecenoyl-CoA (n-C16:1CoA) + Diphosphate in the cytosol. Fatty-Acid- Coenzyme A Ligase (Hexadecenoate), encoded by SSME_RS12730 or WP_002484360.1 or SSME_RS11265.
- ATP + CoA + octadecanoate (n-C18:0) -> AMP + Diphosphate + Stearoyl-CoA (n-C18:0CoA) in the cytosol. C180 Fatty Acid Activation (EC 6.2.1.3), encoded by SSME_RS11265 or WP_002484360.1 or SSME_RS12730.
- ATP + CoA + octadecenoate (n-C18:1) -> AMP + Octadecenoyl-CoA (n-C18:1CoA) + Diphosphate in the cytosol. C181 Fatty Acid Activation (EC 6.2.1.3), encoded by SSME_RS12730 or WP_002484360.1 or SSME_RS11265.
- ATP + CoA + Fatty acid (Anteiso-C15:0) <-> fa4coa,Anteiso-C15:0 CoA Anteisopentadecanoyl-CoA + AMP + Diphosphate in the cytosol. fatty-acid--CoA ligase (ANTEISO15) (EC 6.2.1.3), encoded by SSME_RS11265 or WP_002484360.1 or SSME_RS12730.
- ATP + CoA + Fatty acid (Anteiso-C17:0) <-> fa12coa,Anteiso-C17:0 CoA Anteisoheptadecanoyl-CoA + AMP + Diphosphate in the cytosol. fatty-acid--CoA ligase (ANTEISO17) (EC 6.2.1.3), encoded by SSME_RS12730 or WP_002484360.1 or SSME_RS11265.
- ATP + CoA + Fatty acid (Iso-C14:0) <-> AMP + fa1coa,Iso-C14:0 CoA Isotetradecanoyl-CoA + Diphosphate in the cytosol. fatty-acid--CoA ligase (ISO14) (EC 6.2.1.3), encoded by WP_002484360.1 or SSME_RS11265 or SSME_RS12730.
- ATP + CoA + Fatty acid (Iso-C15:0) <-> AMP + fa3coa,Iso-C15:0 CoA Isopentadecanoyl-CoA + Diphosphate in the cytosol. fatty-acid--CoA ligase (ISO15) (EC 6.2.1.3), encoded by WP_002484360.1 or SSME_RS11265 or SSME_RS12730.
- ATP + CoA + Fatty acid (iso-C16:0) <-> AMP + fa6coa,Iso-C16:0 CoA Isohexadecanoyl-CoA + Diphosphate in the cytosol. fatty-acid--CoA ligase (ISO16) (EC 6.2.1.3), encoded by SSME_RS11265 or WP_002484360.1 or SSME_RS12730.
- ATP + CoA + Fatty acid (Iso-C17:0) <-> AMP + fa11coa, Iso-C17:0 CoA Isoheptadecanoyl-CoA + Diphosphate in the cytosol. fatty-acid--CoA ligase (ISO17) (EC 6.2.1.3), encoded by WP_002484360.1 or SSME_RS11265 or SSME_RS12730.
- Acetoacetyl-CoA + H+ + NADH <-> (S)-3-hydroxybutanoyl-CoA(4-) + NAD+ in the cytosol. 3-hydroxyacyl-CoA dehydrogenase (acetoacetyl-CoA) (EC 1.1.1.35), encoded by (SSME_RS12720 and (SSME_RS02215 or WP_002482506.1 or SSME_RS12720 or WP_002484358.1 or SSME_RS02710 or SSME_RS01240)) or (SSME_RS01240 or SSME_RS02710 or WP_002484358.1 or WP_002482506.1 or SSME_RS02215 or SSME_RS12720).
- 3-Oxohexanoyl-CoA + H+ + NADH <-> (S)-3-Hydroxyhexanoyl-CoA + NAD+ in the cytosol. 3-hydroxyacyl-CoA dehydrogenase (3-oxohexanoyl-CoA) (EC 1.1.1.35), encoded by (SSME_RS12720 and (SSME_RS02215 or WP_002482506.1 or SSME_RS12720 or SSME_RS02710 or WP_002484358.1 or SSME_RS01240)) or (SSME_RS01240 or SSME_RS12720 or WP_002482506.1 or SSME_RS02215 or SSME_RS02710 or WP_002484358.1).
- 3-Oxooctanoyl-CoA + H+ + NADH <-> (S)-3-Hydroxyoctanoyl-CoA + NAD+ in the cytosol. 3-hydroxyacyl-CoA dehydrogenase (3-oxooctanoyl-CoA) (EC 1.1.1.35), encoded by ((SSME_RS02215 or WP_002482506.1 or SSME_RS12720 or SSME_RS02710 or WP_002484358.1 or SSME_RS01240) and SSME_RS12720) or (WP_002484358.1 or SSME_RS02710 or WP_002482506.1 or SSME_RS12720 or SSME_RS02215 or SSME_RS01240).
- 3-Oxodecanoyl-CoA + H+ + NADH <-> (S)-3-Hydroxydecanoyl-CoA + NAD+ in the cytosol. 3-hydroxyacyl-CoA dehydrogenase (3-oxodecanoyl-CoA) (EC 1.1.1.35), encoded by ((WP_002482506.1 or SSME_RS02215 or SSME_RS12720 or WP_002484358.1 or SSME_RS02710 or SSME_RS01240) and SSME_RS12720) or (SSME_RS01240 or SSME_RS02710 or WP_002484358.1 or WP_002482506.1 or SSME_RS12720 or SSME_RS02215).
- 3-Oxododecanoyl-CoA + H+ + NADH <-> (S)-3-Hydroxydodecanoyl-CoA + NAD+ in the cytosol. 3-hydroxyacyl-CoA dehydrogenase (3-oxododecanoyl-CoA) (EC 1.1.1.35), encoded by ((SSME_RS02710 or WP_002484358.1 or SSME_RS02215 or WP_002482506.1 or SSME_RS12720 or SSME_RS01240) and SSME_RS12720) or (SSME_RS02215 or WP_002482506.1 or SSME_RS12720 or WP_002484358.1 or SSME_RS02710 or SSME_RS01240).
- 3-Oxotetradecanoyl-CoA + H+ + NADH <-> (S)-3-Hydroxytetradecanoyl-CoA + NAD+ in the cytosol. 3-hydroxyacyl-CoA dehydrogenase (3-oxotetradecanoyl-CoA) (EC 1.1.1.35), encoded by ((WP_002484358.1 or SSME_RS02710 or WP_002482506.1 or SSME_RS02215 or SSME_RS12720 or SSME_RS01240) and SSME_RS12720) or (SSME_RS02215 or WP_002482506.1 or SSME_RS12720 or WP_002484358.1 or SSME_RS02710 or SSME_RS01240).
- 3-oxopalmitoyl-CoA(4-) + H+ + NADH <-> (S)-3-Hydroxyhexadecanoyl-CoA + NAD+ in the cytosol. 3-hydroxyacyl-CoA dehydrogenase (3-oxohexadecanoyl-CoA) (EC 1.1.1.35), encoded by (SSME_RS12720 and (SSME_RS01240 or SSME_RS12720 or WP_002482506.1 or SSME_RS02215 or SSME_RS02710 or WP_002484358.1)) or (SSME_RS02215 or WP_002482506.1 or SSME_RS12720 or SSME_RS02710 or WP_002484358.1 or SSME_RS01240).
- (3S)-3-Hydroxyadipyl-CoA + NAD+ -> H+ + NADH + 3-Oxoadipyl-CoA in the cytosol. 3-hydroxyadipyl-CoA dehydrogenase (NADH) (EC 1.1.1.35), encoded by (SSME_RS12720 and (WP_002484358.1 or SSME_RS02710 or SSME_RS12720 or WP_002482506.1 or SSME_RS02215 or SSME_RS01240)) or (SSME_RS01240 or SSME_RS02710 or WP_002484358.1 or SSME_RS12720 or WP_002482506.1 or SSME_RS02215).
- Acetyl-ACP + H+ + Malonyl-[acyl-carrier protein] -> acyl carrier protein + Acetoacetyl-ACP + CO2 in the cytosol. beta-ketoacyl-ACP synthase (EC 2.3.1.41), encoded by SSME_RS09695 and SSME_RS09700.
- Acetoacetyl-ACP + H+ + NADPH <-> (3R)-3-Hydroxyacyl-[acyl-carrier protein] + NADP+ in the cytosol. 3-oxoacyl-[acyl-carrier-protein] reductase (n-C4:0) (EC 1.1.1.100), encoded by SSME_RS02530 or SSME_RS08175 or SSME_RS08625 or SSME_RS08215.
- arachidyl coenzyme A + H2O <-> arachidate + CoA + H+ in the cytosol. Palmitoyl Coenzyme A Hydrolase, encoded by WP_011303179.1.